Glyoxylate cycle in Sporosarcina ureilytica

Class: Carbohydrate metabolism. Proteins placed by automatic annotation (unreviewed entries).

Sub-pathway: (S)-malate from isocitrate
Step 2 of 2: malate synthase (EC 2.3.3.9). Genes: glcB (BI350_08945, A0A1D8JG05)
  glyoxylate + acetyl-CoA + H2O = (S)-malate + CoA + H(+) [RHEA:18181]
